A KEGG organism pathway
Organism: Methanobacterium sp. BAmetb5 (Prokaryotes > Archaea > Methanobacteriota > Methanobacterium)
Derived from the reference map by orthology, which does not show that the pathway is active here.

[Reaction sequence 1]
1) Pyruvate => (S)-2-Acetolactate. (S)-2-Acetolactate + CO2 <=> 2 Pyruvate (R00226, EC 2.2.1.6). Catalysed by acetolactate synthase I/II/III large subunit: ilvB (CIT02_07210), CIT02_10690; acetolactate synthase I/III small subunit: ilvN (CIT02_07215).
2) (S)-2-Acetolactate <=> 3-Hydroxy-3-methyl-2-oxobutanoic acid (R05071, EC 1.1.1.86). Catalysed by ketol-acid reductoisomerase: CIT02_07220.
3) 3-Hydroxy-3-methyl-2-oxobutanoic acid <=> (R)-2,3-Dihydroxy-3-methylbutanoate. (R)-2,3-Dihydroxy-3-methylbutanoate + NADP+ <=> 3-Hydroxy-3-methyl-2-oxobutanoic acid + NADPH + H+ (R04440, EC 1.1.1.86). Catalysed by ketol-acid reductoisomerase: CIT02_07220.
- Alternative to steps 2-3: (S)-2-Acetolactate => (R)-2,3-Dihydroxy-3-methylbutanoate. (R)-2,3-Dihydroxy-3-methylbutanoate + NADP+ <=> (S)-2-Acetolactate + NADPH + H+ (R04439, EC 1.1.1.86). Catalysed by ketol-acid reductoisomerase: CIT02_07220.
4) (R)-2,3-Dihydroxy-3-methylbutanoate => 3-Methyl-2-oxobutanoic acid. (R)-2,3-Dihydroxy-3-methylbutanoate <=> 3-Methyl-2-oxobutanoic acid + H2O (R04441, EC 4.2.1.9). Catalysed by dihydroxy-acid dehydratase: ilvD (CIT02_07175).
5) 3-Methyl-2-oxobutanoic acid => L-Valine. L-Valine + 2-Oxoglutarate <=> 3-Methyl-2-oxobutanoic acid + L-Glutamate (R01214, EC 2.6.1.42). Catalysed by branched-chain amino acid aminotransferase: CIT02_07250.
6) New starting compound: 2-Oxobutanoate => (S)-2-Aceto-2-hydroxybutanoate. Pyruvate + 2-Oxobutanoate <=> (S)-2-Aceto-2-hydroxybutanoate + CO2 (R08648, EC 2.2.1.6). Catalysed by acetolactate synthase I/II/III large subunit: ilvB, CIT02_10690; acetolactate synthase I/III small subunit: ilvN.
7) (S)-2-Aceto-2-hydroxybutanoate <=> (R)-3-Hydroxy-3-methyl-2-oxopentanoate (R05069, EC 1.1.1.86). Catalysed by ketol-acid reductoisomerase: CIT02_07220.
8) (R)-3-Hydroxy-3-methyl-2-oxopentanoate <=> (R)-2,3-Dihydroxy-3-methylpentanoate. (R)-2,3-Dihydroxy-3-methylpentanoate + NADP+ <=> (R)-3-Hydroxy-3-methyl-2-oxopentanoate + NADPH + H+ (R05068, EC 1.1.1.86). Catalysed by ketol-acid reductoisomerase: CIT02_07220.
9) (R)-2,3-Dihydroxy-3-methylpentanoate => (S)-3-Methyl-2-oxopentanoic acid. (R)-2,3-Dihydroxy-3-methylpentanoate <=> (S)-3-Methyl-2-oxopentanoic acid + H2O (R05070, EC 4.2.1.9). Catalysed by dihydroxy-acid dehydratase: ilvD.
10) (S)-3-Methyl-2-oxopentanoic acid => L-Isoleucine. L-Isoleucine + 2-Oxoglutarate <=> (S)-3-Methyl-2-oxopentanoic acid + L-Glutamate (R02199, EC 2.6.1.42). Catalysed by branched-chain amino acid aminotransferase: CIT02_07250.

[Reaction sequence 2]
1) Pyruvate => (R)-2-Methylmalate. Acetyl-CoA + Pyruvate + H2O <=> (R)-2-Methylmalate + CoA (R07399, EC 2.3.3.21). Catalysed by (R)-citramalate synthase: CIT02_05160.
2) (R)-2-Methylmalate => 2-Methylmaleate. (R)-2-Methylmalate <=> 2-Methylmaleate + H2O (R03896, EC 4.2.1.35). Catalysed by 3-isopropylmalate/(R)-2-methylmalate dehydratase large subunit: CIT02_07760; 3-isopropylmalate/(R)-2-methylmalate dehydratase small subunit: CIT02_07765.
3) 2-Methylmaleate => D-erythro-3-Methylmalate. 2-Methylmaleate + H2O <=> D-erythro-3-Methylmalate (R03898, EC 4.2.1.35). Catalysed by 3-isopropylmalate/(R)-2-methylmalate dehydratase large subunit: CIT02_07760; 3-isopropylmalate/(R)-2-methylmalate dehydratase small subunit: CIT02_07765.
4) D-erythro-3-Methylmalate => 2-Oxobutanoate. 2-Oxobutanoate + CO2 + NADH + H+ <=> D-erythro-3-Methylmalate + NAD+ (R00994, EC 1.1.1.85). Catalysed by 3-isopropylmalate dehydrogenase: CIT02_07770.

[Reaction sequence 3]
1) 3-Methyl-2-oxobutanoic acid + Acetyl-CoA => alpha-Isopropylmalate. alpha-Isopropylmalate + CoA <=> Acetyl-CoA + 3-Methyl-2-oxobutanoic acid + H2O (R01213, EC 2.3.3.13). Catalysed by 2-isopropylmalate synthase: CIT02_07000.
2) alpha-Isopropylmalate <=> (2R,3S)-3-Isopropylmalate. alpha-Isopropylmalate <=> 2-Isopropylmaleate + H2O (R03968, EC 4.2.1.33). Catalysed by 3-isopropylmalate/(R)-2-methylmalate dehydratase large subunit: CIT02_07760; 3-isopropylmalate/(R)-2-methylmalate dehydratase small subunit: CIT02_07765. Then: (2R,3S)-3-Isopropylmalate <=> 2-Isopropylmaleate + H2O (R04001, EC 4.2.1.33). Catalysed by 3-isopropylmalate/(R)-2-methylmalate dehydratase large subunit: CIT02_07760; 3-isopropylmalate/(R)-2-methylmalate dehydratase small subunit: CIT02_07765.
3) (2R,3S)-3-Isopropylmalate => 4-Methyl-2-oxopentanoate. (2R,3S)-3-Isopropylmalate + NAD+ <=> (2S)-2-Isopropyl-3-oxosuccinate + NADH + H+ (R04426, EC 1.1.1.85). Catalysed by 3-isopropylmalate dehydrogenase: CIT02_07770. Then: 4-Methyl-2-oxopentanoate + CO2 <=> (2S)-2-Isopropyl-3-oxosuccinate (R01652). Non-enzymatic.

[Further reactions]
- L-Leucine <=> 4-Methyl-2-oxopentanoate. L-Leucine + 2-Oxoglutarate <=> 4-Methyl-2-oxopentanoate + L-Glutamate (R01090, EC 2.6.1.42). Catalysed by branched-chain amino acid aminotransferase: CIT02_07250.

[Compounds on the reference map, across all species]
Pyruvate; Acetyl-CoA; 2-Oxobutanoate; L-Leucine; 3-Methyl-2-oxobutanoic acid; L-Valine; L-Threonine; 4-Methyl-2-oxopentanoate; L-Isoleucine; (S)-3-Methyl-2-oxopentanoic acid; 2-Methylmaleate; alpha-Isopropylmalate; (R)-2-Methylmalate; 2-Isopropylmaleate; 3-Hydroxy-3-methyl-2-oxobutanoic acid; (2S)-2-Isopropyl-3-oxosuccinate; (R)-2,3-Dihydroxy-3-methylbutanoate; (2R,3S)-3-Isopropylmalate; (S)-2-Aceto-2-hydroxybutanoate; (R)-2,3-Dihydroxy-3-methylpentanoate; (S)-2-Acetolactate; D-erythro-3-Methylmalate; (R)-3-Hydroxy-3-methyl-2-oxopentanoate

This pathway is Valine, leucine and isoleucine biosynthesis - Methanobacterium sp. BAmetb5.
KEGG pathway meto00290
Class: Metabolism > Amino acid metabolism

[Modules complete in this genome]
- Valine/isoleucine biosynthesis, pyruvate => valine / 2-oxobutanoate => isoleucine (M00019)
- Isoleucine biosynthesis, pyruvate => 2-oxobutanoate (M00535)
- Leucine biosynthesis, 2-oxoisovalerate => 2-oxoisocaproate (M00432)

[Related pathways]
- Glycine, serine and threonine metabolism; Valine, leucine and isoleucine degradation; Pyruvate metabolism
